A KEGG organism pathway
Organism: Agromyces archimandritae (Prokaryotes > Bacteria > Actinomycetota > Agromyces)
The steps and any description are KEGG's general ones. This genome's genes are matched to them by orthology.

Reaction sequence 1 (genes listed for only part of it):
1) GTP => 2,5-Diamino-6-(5-phospho-D-ribosylamino)pyrimidin-4(3H)-one. GTP + 4 H2O <=> Formate + 2,5-Diamino-6-(5-phospho-D-ribosylamino)pyrimidin-4(3H)-one + 2 Orthophosphate (R00425, EC 3.5.4.25). Catalysed by 3,4-dihydroxy 2-butanone 4-phosphate synthase / GTP cyclohydrolase II: ribA (G127AT_03680).
2) 2,5-Diamino-6-(5-phospho-D-ribosylamino)pyrimidin-4(3H)-one => 5-Amino-6-(5'-phosphoribosylamino)uracil. 2,5-Diamino-6-(5-phospho-D-ribosylamino)pyrimidin-4(3H)-one + H2O <=> 5-Amino-6-(5'-phosphoribosylamino)uracil + Ammonia (R03459, EC 3.5.4.26). Catalysed by diaminohydroxyphosphoribosylaminopyrimidine deaminase / 5-amino-6-(5-phosphoribosylamino)uracil reductase: ribD (G127AT_03670).
3) 5-Amino-6-(5'-phosphoribosylamino)uracil => 5-Amino-6-(5'-phospho-D-ribitylamino)uracil. 5-Amino-6-(5'-phospho-D-ribitylamino)uracil + NADP+ <=> 5-Amino-6-(5'-phosphoribosylamino)uracil + NADPH + H+ (R03458, EC 1.1.1.193). Catalysed by diaminohydroxyphosphoribosylaminopyrimidine deaminase / 5-amino-6-(5-phosphoribosylamino)uracil reductase: ribD.
4) 5-Amino-6-(5'-phospho-D-ribitylamino)uracil => 5-Amino-6-(1-D-ribitylamino)uracil. Reaction R07280. No gene is listed for this step.
5) New starting compound: D-Ribulose 5-phosphate => L-3,4-Dihydroxybutan-2-one 4-phosphate. D-Ribulose 5-phosphate <=> L-3,4-Dihydroxybutan-2-one 4-phosphate + Formate (R07281, EC 4.1.99.12). Catalysed by 3,4-dihydroxy 2-butanone 4-phosphate synthase / GTP cyclohydrolase II: ribA.
6) 5-Amino-6-(1-D-ribitylamino)uracil + L-3,4-Dihydroxybutan-2-one 4-phosphate => 6,7-Dimethyl-8-(D-ribityl)lumazine. 5-Amino-6-(1-D-ribitylamino)uracil + L-3,4-Dihydroxybutan-2-one 4-phosphate <=> 6,7-Dimethyl-8-(D-ribityl)lumazine + 2 H2O + Orthophosphate (R04457, EC 2.5.1.78). Catalysed by 6,7-dimethyl-8-ribityllumazine synthase: G127AT_03685.
7) 6,7-Dimethyl-8-(D-ribityl)lumazine => Riboflavin. 2 6,7-Dimethyl-8-(D-ribityl)lumazine <=> Riboflavin + 5-Amino-6-(1-D-ribitylamino)uracil (R00066, EC 2.5.1.9). Catalysed by riboflavin synthase: G127AT_03675.
8) Riboflavin => FMN. ATP + Riboflavin <=> ADP + FMN (R00549, EC 2.7.1.26). Catalysed by riboflavin kinase / FMN adenylyltransferase: G127AT_02355.
9) FMN => FAD. ATP + FMN <=> Diphosphate + FAD (R00161, EC 2.7.7.2). Catalysed by riboflavin kinase / FMN adenylyltransferase: G127AT_02355.

Further reactions:
* FMN => Reduced FMN. Reduced FMN + NADP+ <=> FMN + NADPH + H+ (R05706, EC 1.5.1.38). Catalysed by FMN reductase: G127AT_02110, msuE (G127AT_09980).
* Prenol => Dimethylallyl phosphate. Prenol + ATP <=> Dimethylallyl phosphate + ADP (R12897, EC 2.7.1.-). Catalysed by hydroxyethylthiazole kinase: thiM (G127AT_13570).

The pathway described above: Riboflavin metabolism - Agromyces archimandritae
KEGG pathway aarc00740
Class: Metabolism > Metabolism of cofactors and vitamins
